Glycine, serine and threonine metabolism - Corynebacterium pseudopelargi
KEGG pathway cpso00260
Organism: Corynebacterium pseudopelargi (Prokaryotes > Bacteria > Actinomycetota > Corynebacterium)
Derived from the reference map by orthology, which does not show that the pathway is active here.
Class: Metabolism > Amino acid metabolism

Serine is derived from 3-phospho-D-glycerate, an intermediate of glycolysis, and glycine is derived from serine. Threonine is an essential amino acid, which animals cannot synthesize. In bacteria and plants, threonine is derived from aspartate.

Threonine biosynthesis, aspartate => homoserine => threonine (module M00018, complete in this genome)
(1) L-Aspartate => 4-Phospho-L-aspartate. ATP + L-Aspartate <=> ADP + 4-Phospho-L-aspartate (R00480, EC 2.7.2.4). Catalysed by aspartate kinase: lysC (CPPEL_10570).
(2) 4-Phospho-L-aspartate => L-Aspartate 4-semialdehyde. L-Aspartate 4-semialdehyde + Orthophosphate + NADP+ <=> 4-Phospho-L-aspartate + NADPH + H+ (R02291, EC 1.2.1.11). Catalysed by aspartate-semialdehyde dehydrogenase: asd (CPPEL_10565).
(3) L-Aspartate 4-semialdehyde <=> L-Homoserine. L-Homoserine + NAD+ <=> L-Aspartate 4-semialdehyde + NADH + H+ (R01773, EC 1.1.1.3). Catalysed by homoserine dehydrogenase: hom (CPPEL_06940). Alternatively: L-Homoserine + NADP+ <=> L-Aspartate 4-semialdehyde + NADPH + H+ (R01775, EC 1.1.1.3). Catalysed by homoserine dehydrogenase: hom.
(4) L-Homoserine => O-Phospho-L-homoserine. ATP + L-Homoserine <=> ADP + O-Phospho-L-homoserine (R01771, EC 2.7.1.39). Catalysed by homoserine kinase: thrB (CPPEL_06935).
(5) O-Phospho-L-homoserine => L-Threonine. O-Phospho-L-homoserine + H2O <=> L-Threonine + Orthophosphate (R01466, EC 4.2.3.1). Catalysed by threonine synthase: thrC (CPPEL_03675).

Serine biosynthesis, glycerate-3P => serine (module M00020, complete in this genome)
(1) 3-Phospho-D-glycerate <=> 3-Phosphonooxypyruvate. 3-Phospho-D-glycerate + NAD+ <=> 3-Phosphonooxypyruvate + NADH + H+ (R01513, EC 1.1.1.95). Catalysed by D-3-phosphoglycerate dehydrogenase / 2-oxoglutarate reductase: serA (CPPEL_06545).
(2) 3-Phosphonooxypyruvate <=> O-Phospho-L-serine. O-Phospho-L-serine + 2-Oxoglutarate <=> 3-Phosphonooxypyruvate + L-Glutamate (R04173, EC 2.6.1.52). Catalysed by phosphoserine aminotransferase: serC (CPPEL_08080).
(3) O-Phospho-L-serine => L-Serine. O-Phospho-L-serine + H2O <=> L-Serine + Orthophosphate (R00582, EC 3.1.3.3). Catalysed by phosphoserine phosphatase: serB1 (CPPEL_02345).

Betaine biosynthesis, choline => betaine (module M00555, complete in this genome)
(1) Choline => Betaine aldehyde. Choline + Acceptor <=> Betaine aldehyde + Reduced acceptor (R01025, EC 1.1.99.1). Catalysed by choline dehydrogenase: betA (CPPEL_00755).
(2) Betaine aldehyde => Betaine. Betaine aldehyde + NAD+ + H2O <=> Betaine + NADH + 2 H+ (R02565, EC 1.2.1.8). Catalysed by betaine-aldehyde dehydrogenase: gbsA (CPPEL_00745). Alternatively: Betaine aldehyde + NADP+ + H2O <=> Betaine + NADPH + 2 H+ (R02566, EC 1.2.1.8). Catalysed by betaine-aldehyde dehydrogenase: gbsA.

Glycine cleavage system (module M00621, complete in this genome)
(1) Glycine + Lipoylprotein <=> [Protein]-S8-aminomethyldihydrolipoyllysine + CO2 (R03425, EC 1.4.4.2). Catalysed by glycine cleavage system P protein (glycine dehydrogenase): gcvP (CPPEL_03790).
(2) [Protein]-S8-aminomethyldihydrolipoyllysine + Tetrahydrofolate <=> Dihydrolipoylprotein + 5,10-Methylenetetrahydrofolate + Ammonia (R04125, EC 2.1.2.10). Catalysed by glycine cleavage system T protein (aminomethyltransferase): gcvT (CPPEL_03785).
(3) Dihydrolipoylprotein => Lipoylprotein. Dihydrolipoylprotein + NAD+ <=> Lipoylprotein + NADH + H+ (R03815, EC 1.8.1.4). Catalysed by dihydrolipoyl dehydrogenase: lpd (CPPEL_10255).
(4) From the substrate of step 2: Glycine + Tetrahydrofolate => Ammonia + 5,10-Methylenetetrahydrofolate. Glycine + Tetrahydrofolate + NAD+ <=> 5,10-Methylenetetrahydrofolate + Ammonia + CO2 + NADH + H+ (R01221, EC 1.4.1.27). Catalysed by glycine cleavage system P protein (glycine dehydrogenase): gcvP; dihydrolipoyl dehydrogenase: lpd; glycine cleavage system T protein (aminomethyltransferase): gcvT; glycine cleavage system H protein: gcvH (CPPEL_03780).

Further reactions
Glycine <=> L-Serine. 5,10-Methylenetetrahydrofolate + Glycine + H2O <=> Tetrahydrofolate + L-Serine (R00945, EC 2.1.2.1). Catalysed by glycine hydroxymethyltransferase: glyA1 (CPPEL_07460).
L-Serine => Pyruvate. L-Serine <=> Pyruvate + Ammonia (R00220, EC 4.3.1.19). Catalysed by threonine dehydratase: ilvA (CPPEL_04095).
L-Threonine => 2-Oxobutanoate. L-Threonine <=> 2-Oxobutanoate + Ammonia (R00996, EC 4.3.1.19). Catalysed by threonine dehydratase: ilvA.
L-Serine => L-Tryptophan. L-Serine + Indoleglycerol phosphate <=> L-Tryptophan + D-Glyceraldehyde 3-phosphate + H2O (R02722, EC 4.2.1.20). Catalysed by tryptophan synthase alpha chain: trpA (CPPEL_11135); tryptophan synthase beta chain: trpB (CPPEL_11130).
D-Glycerate => 2-Phospho-D-glycerate. D-Glycerate + ATP <=> 2-Phospho-D-glycerate + ADP (R08572, EC 2.7.1.165). Catalysed by glycerate 2-kinase: garK (CPPEL_04255).
2-Phospho-D-glycerate <=> 3-Phospho-D-glycerate (R01518, EC 5.4.2.11). Catalysed by 2,3-bisphosphoglycerate-dependent phosphoglycerate mutase: gpmA (CPPEL_10170).

Compounds on the reference map, across all species
CO2; Ammonia; Pyruvate; Glycine; Glyoxylate; L-Aspartate; L-Serine; L-Tryptophan; L-Cysteine; Tetrahydrofolate; 2-Oxobutanoate; Choline; 5,10-Methylenetetrahydrofolate; Hydroxypyruvate; L-Threonine; 3-Phospho-D-glycerate; Sarcosine; D-Glycerate; L-Homoserine; Creatine; 5-Aminolevulinate; L-Aspartate 4-semialdehyde; Methylglyoxal; Betaine aldehyde; Guanidinoacetate; 2-Phospho-D-glycerate; Betaine; D-Serine; 1,3-Diaminopropane; O-Phospho-L-serine; N,N-Dimethylglycine; O-Phospho-L-homoserine; [Protein]-S8-aminomethyldihydrolipoyllysine; Aminoacetone; Lipoylprotein; L-Cystathionine; Phosphatidylserine; Dihydrolipoylprotein; 4-Phospho-L-aspartate; (R)-1-Aminopropan-2-ol; 3-Phosphonooxypyruvate; L-2,4-Diaminobutanoate; L-2-Amino-3-oxobutanoic acid; L-Allothreonine; Ectoine; N(gamma)-Acetyldiaminobutyrate; 5-Hydroxyectoine; N(alpha)-Acetyl-L-2,4-diaminobutyrate

Modules complete in this genome
Serine biosynthesis, glycerate-3P => serine (M00020)
Threonine biosynthesis, aspartate => homoserine => threonine (M00018)
Betaine biosynthesis, choline => betaine (M00555)
Glycine cleavage system (M00621)

Related pathways
Glycolysis / Gluconeogenesis; Citrate cycle (TCA cycle); Purine metabolism; Alanine, aspartate and glutamate metabolism; Cysteine and methionine metabolism; Valine, leucine and isoleucine biosynthesis; Lysine biosynthesis; Arginine and proline metabolism; Cyanoamino acid metabolism; D-Amino acid metabolism; Glycerophospholipid metabolism; Sphingolipid metabolism; Pyruvate metabolism; Glyoxylate and dicarboxylate metabolism; Propanoate metabolism; Methane metabolism; Porphyrin metabolism; Sulfur metabolism
